Lipid IV(A) biosynthesis in Bacteroides reticulotermitis JCM 10512

Class: Glycolipid biosynthesis. Proteins placed by automatic annotation (unreviewed entries).

Sub-pathway: lipid IV(A) from (3R)-3-hydroxytetradecanoyl-[acyl-carrier-protein] and UDP-N-acetyl-alpha-D-glucosamine
Step 2 of 6: UDP-3-O-acyl-N-acetylglucosamine deacetylase (EC 3.5.1.108). Genes: lpxC (JCM10512_563, W4UN33)
  a UDP-3-O-[(3R)-3-hydroxyacyl]-N-acetyl-alpha-D-glucosamine + H2O = a UDP-3-O-[(3R)-3-hydroxyacyl]-alpha-D-glucosamine + acetate [RHEA:67816]
Step 6 of 6: tetraacyldisaccharide 4'-kinase (EC 2.7.1.130). Genes: lpxK (JCM10512_3249, W4UW93)
  a lipid A disaccharide + ATP = a lipid IVA + ADP + H(+) [RHEA:67840]
